Path2Models BMID000000141541: Glycosylphosphatidylinositol(GPI)-anchor biosynthesis
Organism: Drosophila willistoni
10 reactions and 16 genes.
The model assigns no subsystems; reactions are grouped by the KEGG pathway of their KEGG reaction, so a group may be only a fragment of its pathway. Arrows are two-way because the pipeline did not curate directions.

1. R05916_c (MNXR59963_i), EC 2.4.1.198
   UDP + MNXM9315 <=> UDP-N-acetyl-alpha-D-glucosamine(2-) + a 1-phosphatidyl-1D-myo-inositol  (intracellular)
   Genes: Dwil_GK25060 or PIG-H or PIG-C or PIG-A
   KEGG R05916

2. MNXR16366_i, EC 3.5.1.89
   H2O + MNXM9315 <=> acetate + MNXM7902  (intracellular)
   Genes: PIG-L
   KEGG R05917

3. R05918_c (MNXR16367_i), EC 2.3.-.-
   CoA + MNXM9282 <=> MNXM7902 + palmitoyl-CoA  (intracellular)
   Genes: PIG-Wb or PIG-Wa
   KEGG R05918

4. R05919_c (MNXR36236_i)
   Dolichyl phosphate + MNXM9293 <=> Dolichyl phosphate D-mannose + MNXM9282  (intracellular)
   Genes: PIG-X or PIG-M
   KEGG R05919

5. R05922_c (MNXR36238_i), EC 2.4.1.-
   Dolichyl phosphate D-mannose + MNXM9301 <=> MNXM7903 + Dolichyl phosphate  (intracellular)
   Genes: PIG-B
   KEGG R05922

6. MNXR60657_i
   sn-glycero-3-phosphoethanolamine zwitterion + MNXM7903 <=> MNXM13348 + 1,2-diacyl-sn-glycerol  (intracellular)
   Genes: PIG-F or PIG-O
   KEGG R08107

7. MNXR59964_i, EC 2.7.-.-
   1,2-diacyl-sn-glycerol + MNXM9300 <=> sn-glycero-3-phosphoethanolamine zwitterion + MNXM9293  (intracellular)
   Genes: PIG-N
   KEGG R05920

8. MNXR59966_i, EC 2.7.-.-
   sn-glycero-3-phosphoethanolamine zwitterion + MNXM9331 <=> MNXM13363 + 1,2-diacyl-sn-glycerol  (intracellular)
   Genes: PIG-G
   KEGG R05924

9. MNXR36357_i
   Dolichyl phosphate + MNXM9266 <=> Dolichyl phosphate D-mannose + MNXM7903  (intracellular)
   Genes: PIG-Z
   KEGG R07129

10. MNXR36237_i, EC 2.4.1.-
   Dolichyl phosphate + MNXM9301 <=> Dolichyl phosphate D-mannose + MNXM9300  (intracellular)
   Genes: PIG-V
   KEGG R05921